Lipopolysaccharide biosynthesis in Acinetobacter junii CIP 64 5
Subsystem of AGORA2 Acinetobacter junii CIP 64 5, a genome-scale metabolic model of Acinetobacter junii CIP 64 5, version 2.01. It holds 30 reactions and 20 genes.

reaction | equation | compartment | EC | gene rule | PMID
3-deoxy-D-manno-octulosonic-acid 8-phosphate synthease, reversible | D-Arabinose 5-phosphate + H2O + Phosphoenolpyruvate <-> 3-Deoxy-D-manno-octulosonate 8-phosphate + phosphate | cytosol | 2.5.1.55 | F948_RS07135 | -
3-deoxy-manno-octulosonate-8-phosphatase | H2O + 3-Deoxy-D-manno-octulosonate 8-phosphate -> 3-Deoxy-D-manno-2-octulosonate + phosphate | cytosol | 3.1.3.45 | H2677_RS05280 [WP_004913359.1] or F948_RS02510 | -
3-deoxy-manno-octulosonate cytidylyltransferase | CTP + 3-Deoxy-D-manno-2-octulosonate -> CMP-3-deoxy-D-manno-octulosonate + Diphosphate | cytosol | 2.7.7.38 | (F948_RS07540 or WP_004962209.1) or F948_RS06410 | -
3-deoxy-D-manno-octulosonic acid transferase | CMP-3-deoxy-D-manno-octulosonate + KDO-lipid IV(A) <-> CMP + H+ + KDO(2)-lipid IV(A) | cytosol | 2.4.99.13 | F948_RS13770 | -
Endotoxin Synthesis (lauroyl transferase) | Dodecanoyl-ACP (n-C12:0ACP) + KDO(2)-lipid IV(A) -> acyl carrier protein + KDO(2)-lipid IV(A) with laurate | cytosol | 2.3.1.- | F948_RS11675 or F948_RS03015 or F948_RS01305 or F948_RS08250 | -
Endotoxin Synthesis (myristoyl transferase) | KDO(2)-lipid IV(A) with laurate + Myristoyl-ACP (n-C14:0ACP) -> acyl carrier protein + KDO(2)-lipid (A) | cytosol | 2.3.1.- | - | -
heptosyltransferase I (LPS core synthesis) | ADP-L-glycero-D-manno-heptose + KDO(2)-lipid (A) -> ADP + H+ + heptosyl-kdo2-lipidA | cytosol | 2.4.1.- | - | -
heptosyltransferase II (LPS core synthesis) | ADP-L-glycero-D-manno-heptose + heptosyl-kdo2-lipidA -> ADP + H+ + heptosyl-heptosyl-kdo2-lipidA | cytosol | 2.4.1.- | - | -
LPS heptose kinase I (LPS core synthesis) | ATP + heptosyl-heptosyl-kdo2-lipidA -> ADP + H+ + phospho-heptosyl-heptosyl-kdo2-lipidA | cytosol | 2.7.1.166 | - | -
heptosyltransferase III (LPS core synthesis) | ADP-L-glycero-D-manno-heptose + phospho-heptosyl-heptosyl-kdo2-lipidA -> ADP + H+ + heptosyl-phospho-heptosyl-heptosyl-kdo2-lipidA | cytosol | 2.4.1.- | - | -
LPS heptose kinase II (LPS core synthesis) | ATP + heptosyl-phospho-heptosyl-heptosyl-kdo2-lipidA -> ADP + H+ + phospho-heptosyl-phospho-heptosyl-heptosyl-kdo2-lipidA | cytosol | 2.7.1.167 | - | -
3-deoxy-D-manno-octulosonic acid transferase III (LPS core biosynthesis) | CMP-3-deoxy-D-manno-octulosonate + phospho-heptosyl-phospho-heptosyl-heptosyl-kdo2-lipidA -> CMP + H+ + kdo-phospho-heptosyl-phospho-heptosyl-heptosyl-kdo2-lipidA | cytosol | 2.4.99.12 | - | -
rhamnosyltransferase I (LPS core biosynthesis) | dTDP-L-rhamnose + kdo-phospho-heptosyl-phospho-heptosyl-heptosyl-kdo2-lipidA -> dTDP + H+ + inner core oligosaccharide lipid A (E coli) | cytosol | 2.4.1.- | - | -
glucosyltransferase I (LPS core synthesis) | inner core oligosaccharide lipid A (E coli) + UDPglucose -> glucosyl-inner core oligosaccharide lipid A + H+ + UDP | cytosol | 2.4.1.- | - | -
galactosyltransferase I (LPS core synthesis) | glucosyl-inner core oligosaccharide lipid A + UDPglucose -> galactosyl-glucosyl-inner core oligosaccharide lipid A + H+ + UDP | cytosol | 2.4.1.- | - | -
glucosyltransferase II (LPS core synthesis) | galactosyl-glucosyl-inner core oligosaccharide lipid A + UDPglucose -> glucosyl-galactosyl-glucosyl-inner core oligosaccharide lipid A + H+ + UDP | cytosol | 2.4.1.- | - | -
glucosyltransferase III (LPS core synthesis) | glucosyl-galactosyl-glucosyl-inner core oligosaccharide lipid A + UDPglucose -> glucosyl-glucosyl-galactosyl-glucosyl-inner core oligosaccharide lipid A + H+ + UDP | cytosol | 2.4.1.- | - | -
heptosyltransferase IV (LPS core synthesis) | ADP-L-glycero-D-manno-heptose + glucosyl-glucosyl-galactosyl-glucosyl-inner core oligosaccharide lipid A -> ADP + core oligosaccharide lipid A + H+ | cytosol | 2.4.1.56 | - | -
3-deoxy-D-manno-octulosonic acid transferase | CMP-3-deoxy-D-manno-octulosonate + 2,3,23-Tetrakis(beta-hydroxymyristoyl)-D-glucosaminyl-1,6-beta-D-glucosamine 1,4-bisphosphate -> CMP + H+ + KDO-lipid IV(A) | cytosol | 2.4.99.12 | F948_RS13770 | -
sedoheptulose 7-phosphate isomerase (reversible) | Sedoheptulose 7-phosphate <-> D-Glycero-D-manno-heptose 7-phosphate | cytosol | 5.3.1.- | - | -
D-glycero-D-manno-heptose 7-phosphate kinase | ATP + D-Glycero-D-manno-heptose 7-phosphate -> ADP + D-Glycero-D-manno-heptose 1,7-bisphosphate + H+ | cytosol | 2.7.1.167, 2.7.7.70 | - | -
D-glycero-D-manno-heptose 1,7-bisphosphate phosphatase | D-Glycero-D-manno-heptose 1,7-bisphosphate + H2O -> D-Glycero-D-manno-heptose 1-phosphate + phosphate | cytosol | 3.1.3.82, 3.1.3.83 | - | -
D-glycero-D-manno-hepose 1-phosphate adenyltransferase | ATP + D-Glycero-D-manno-heptose 1-phosphate + H+ -> ADP-D-glycero-D-manno-heptose + Diphosphate | cytosol | 2.7.1.167, 2.7.7.70 | - | -
ADP-D-glycero-D-manno-heptose epimerase | ADP-D-glycero-D-manno-heptose -> ADP-L-glycero-D-manno-heptose | cytosol | 5.1.3.20 | - | -
dTDP-4-dehydrorhamnose reductase, reversible | dTDP-4-dehydro-6-deoxy-L-mannose(2-) + H+ + NADPH <-> dTDP-L-rhamnose + NADP+ | cytosol | 1.1.1.133 | - | -
UDP-3-O-acetylglucosamine deacetylase | H2O + UDP-3-O-(3-hydroxytetradecanoyl)-N-acetylglucosamine -> Acetate + UDP-3-O-(3-hydroxytetradecanoyl)-D-glucosamine | cytosol | 3.5.1.108 | lpxC [WP_004909915.1] or F948_RS13865 | -
UDP-3-O-(3-hydroxymyristoyl)glucosamine acyltransferase | (R)-3-Hydroxytetradecanoyl-[acyl-carrier protein] + UDP-3-O-(3-hydroxytetradecanoyl)-D-glucosamine -> acyl carrier protein + H+ + UDP-2,3-bis(3-hydroxytetradecanoyl)glucosamine | cytosol | 2.3.1.191 | F948_RS06435 | -
Lipid A disaccaride synthase | 2,3-Bis(3-hydroxytetradecanoyl)-beta-D-glucosaminyl 1-phosphate + UDP-2,3-bis(3-hydroxytetradecanoyl)glucosamine -> H+ + Lipid A Disaccharide + UDP | cytosol | 2.4.1.182 | F948_RS06605 or WP_004961783.1 | -
Tetraacyldisaccharide 4kinase | ATP + Lipid A Disaccharide -> ADP + H+ + 2,3,23-Tetrakis(beta-hydroxymyristoyl)-D-glucosaminyl-1,6-beta-D-glucosamine 1,4-bisphosphate | cytosol | 2.7.1.130 | WP_004962211.1 or F948_RS07545 | -
UDP-sugar hydrolase | H2O + UDP-2,3-bis(3-hydroxytetradecanoyl)glucosamine -> 2 H+ + 2,3-Bis(3-hydroxytetradecanoyl)-beta-D-glucosaminyl 1-phosphate + UMP | cytosol | 3.6.1.45 | F948_RS08865 or WP_004962853.1 | -